Organism: Mariniblastus fucicola. Proteins placed by automatic annotation (unreviewed entries).

Sub-pathway: (R)-pantoate from 3-methyl-2-oxobutanoate
Step 1 of 2: 3-methyl-2-oxobutanoate hydroxymethyltransferase (EC 2.1.2.11). Genes: panB_1 (MFFC18_09900, A0A5B9P925)
  (6R)-5,10-methylene-5,6,7,8-tetrahydrofolate + 3-methyl-2-oxobutanoate + H2O = 2-dehydropantoate + (6S)-5,6,7,8-tetrahydrofolate [RHEA:11824]

Sub-pathway: beta-alanine from L-aspartate
Step 1 of 1: aspartate 1-decarboxylase (EC 4.1.1.11). Genes: panD (MFFC18_31740, A0A5B9PA80)
  L-aspartate + H(+) = beta-alanine + CO2 [RHEA:19497]

Sub-pathway: (R)-pantothenate from (R)-pantoate and beta-alanine
Step 1 of 1: pantoate--beta-alanine ligase (AMP-forming) (EC 6.3.2.1). Genes: panC (MFFC18_45570, A0A5B9PIX0)
  (R)-pantoate + beta-alanine + ATP = (R)-pantothenate + AMP + diphosphate + H(+) [RHEA:10912]

Pathway: (R)-pantothenate biosynthesis (cofactor biosynthesis) in Mariniblastus fucicola.
